MapMan bin: Amino acid metabolism > biosynthesis > serine family > cysteine > serine O-acetyltransferase (SAT)
Species: Fragaria vesca
Database: MapMan bin assignment (PLAZA 5.0)
Identifier: 4.1.4.2.1
Parent bin: Amino acid metabolism > biosynthesis > serine family > cysteine

Genes assigned to this bin (3):
- FvH4_1g07140
- FvH4_1g10540
- FvH4_3g29510
